Coenzyme F0 biosynthesis in Kitasatospora xanthocidica

Class: Cofactor biosynthesis. Proteins placed by automatic annotation (unreviewed entries).

Member: 5-amino-6-(D-ribitylamino)uracil--L-tyrosine 4-hydroxyphenyl transferase (EC 2.5.1.147); 7,8-didemethyl-8-hydroxy-5-deazariboflavin synthase (EC 4.3.1.32). Genes: DR950_27720 (A0A373A090)
  5-amino-6-(D-ribitylamino)uracil + L-tyrosine + S-adenosyl-L-methionine = 5-amino-5-(4-hydroxybenzyl)-6-(D-ribitylimino)-5,6-dihydrouracil + 2-iminoacetate + 5'-deoxyadenosine + L-methionine + H(+) [RHEA:55200]
  5-amino-5-(4-hydroxybenzyl)-6-(D-ribitylimino)-5,6-dihydrouracil + S-adenosyl-L-methionine = 7,8-didemethyl-8-hydroxy-5-deazariboflavin + 5'-deoxyadenosine + L-methionine + NH4(+) + H(+) [RHEA:55204]
